One subsystem of sjapgem S.japonica carotenoid curated, a genome-scale metabolic model of Saccharina japonica: 4 reactions and 5 genes.

- gibberellin A20 + 2-oxoglutarate + oxygen → gibberellin A29 + CO2 + succinate in the cytosol. (gibberellin-1),2-oxoglutarate:oxygen oxidoreductase, encoded by (SJ08018) or (SJ07557) or (SJ14672) or (SJ14675) or (SJ14670).
- gibberellin A1 + 2-oxoglutarate + oxygen → gibberellin A8 + succinate + CO2 in the cytosol. (Gibberellin-1),2-oxoglutarate:oxygen oxidoreductase, encoded by (SJ08018) or (SJ07557) or (SJ14672) or (SJ14675) or (SJ14670).
- gibberellin A9 + 2-oxoglutarate + oxygen → succinate + CO2 + gibberellin A51 in the cytosol. (gibberellin-1),2-oxoglutarate:oxygen oxidoreductase, encoded by (SJ08018) or (SJ07557) or (SJ14672) or (SJ14675) or (SJ14670).
- gibberellin A4 + 2-oxoglutarate + oxygen → gibberellin A34 + succinate + CO2 in the cytosol. (gibberellin-1),2-oxoglutarate:oxygen oxidoreductase, encoded by (SJ14675) or (SJ07557) or (SJ14670) or (SJ14672) or (SJ08018).

Genes: SJ08018, SJ07557, SJ14672, SJ14675, SJ14670

Subsystem: gibberellin inactivation I (2beta-hydroxylation)